Organism: Malus domestica
Source: MapMan bin assignment (PLAZA 5.0)

Genes assigned to this bin (2):
- MD04G1224900
- MD12G1241600

MapMan bin: RNA biosynthesis > RNA polymerase II-dependent transcription > transcription co-activation > MEDIATOR complex > tail module > component MED14
Identifier: 15.3.4.4.3.4
Parent bin: RNA biosynthesis > RNA polymerase II-dependent transcription > transcription co-activation > MEDIATOR complex > tail module
